Zeatin biosynthesis - Chenopodium quinoa (quinoa)
KEGG pathway cqi00908
Organism: Chenopodium quinoa (quinoa) (Eukaryotes > Plants > Eudicots > Goosefoot family)
Derived from the reference map by orthology, which does not show that the pathway is active here.
Only part of this genome's gene assignments is listed here.
Class: Metabolism > Metabolism of terpenoids and polyketides

Zeatin is a member of the cytokinin family, a class of phytohormones involved in various processes of growth and development in plants. Most abundant cytokinins are adenine-type, where the N6 position of adenine is substituted with an isoprenoid, such as in zeatin, or an aromatic side chain, such as in kinetin. Zeatin can be synthesized in two different pathways: the tRNA pathway and the AMP pathway. In the tRNA pathway zeatin is a recycled product of isopentenylated tRNAs. In the AMP pathway zeatin is synthesized from an isopentenyl donor, dimethylallyl diphosphate (DMAPP), and AMP, ADP, or ATP by isopentenyltransferases. After synthesis cytokinins can be glucosylated.

Reactions:
- Dimethylallyl diphosphate + tRNA => tRNA containing 6-isopentenyladenosine. Dimethylallyl diphosphate + tRNA adenine <=> Diphosphate + tRNA containing 6-isopentenyladenosine (R01122, EC 2.5.1.75). Catalysed by tRNA dimethylallyltransferase: 110683634.
- UDP-glucose + cis-Zeatin => O-beta-D-Glucopyranosyl-cis-zeatin + UDP. UDP-glucose + cis-Zeatin <=> UDP + O-beta-D-Glucopyranosyl-cis-zeatin (R07260, EC 2.4.1.215). Catalysed by cis-zeatin O-glucosyltransferase: 110691534, 110691537, 110707343.
- Dimethylallyl diphosphate + AMP => N6-(delta2-Isopentenyl)-adenosine 5'-monophosphate. Dimethylallyl diphosphate + AMP <=> Diphosphate + N6-(delta2-Isopentenyl)-adenosine 5'-monophosphate (R04038, EC 2.5.1.27). Catalysed by adenylate dimethylallyltransferase (cytokinin synthase): 110691194, 110710939, 110721064.
- N6-(delta2-Isopentenyl)-adenosine 5'-monophosphate => trans-Zeatin riboside monophosphate. N6-(delta2-Isopentenyl)-adenosine 5'-monophosphate + [Reduced NADPH---hemoprotein reductase] + Oxygen <=> trans-Zeatin riboside monophosphate + [Oxidized NADPH---hemoprotein reductase] + H2O (R08055). Catalysed by cytokinin trans-hydroxylase: 110720408.
- N6-(Delta2-Isopentenyl)-adenine => 3-Methyl-2-butenal + Adenine. N6-(Delta2-Isopentenyl)-adenine + H2O + Acceptor <=> Adenine + 3-Methyl-2-butenal + Reduced acceptor (R05708, EC 1.5.99.12). Catalysed by cytokinin dehydrogenase: 110694024, 110716608.
- Dimethylallyl diphosphate + ATP => Isopentenyladenosine-5'-triphosphate. Dimethylallyl diphosphate + ATP <=> Isopentenyladenosine-5'-triphosphate + Diphosphate (R08051, EC 2.5.1.112). Catalysed by adenylate dimethylallyltransferase (cytokinin synthase): 110691194, 110710939, 110721064.
- Isopentenyladenosine-5'-triphosphate => trans-Zeatin riboside triphosphate. Isopentenyladenosine-5'-triphosphate + [Reduced NADPH---hemoprotein reductase] + Oxygen <=> trans-Zeatin riboside triphosphate + [Oxidized NADPH---hemoprotein reductase] + H2O (R08053). Catalysed by cytokinin trans-hydroxylase: 110720408.
- Isopentenyladenosine-5'-diphosphate => trans-Zeatin riboside diphosphate. Isopentenyladenosine-5'-diphosphate + [Reduced NADPH---hemoprotein reductase] + Oxygen <=> trans-Zeatin riboside diphosphate + [Oxidized NADPH---hemoprotein reductase] + H2O (R08054). Catalysed by cytokinin trans-hydroxylase: 110720408.
- Dimethylallyl diphosphate + ADP => Isopentenyladenosine-5'-diphosphate. Dimethylallyl diphosphate + ADP <=> Isopentenyladenosine-5'-diphosphate + Diphosphate (R08052, EC 2.5.1.112). Catalysed by adenylate dimethylallyltransferase (cytokinin synthase): 110691194, 110710939, 110721064.
